# External stimuli response > light > UV-A/blue light > zeitlupe-mediated photoperception > regulator protein (GIGANTEA)

Organism: Cenchrus purpureus
Source: MapMan bin assignment (PLAZA 5.0)

Genes assigned to this bin (2):
- GWHGAORA041076
- GWHGAORA033888

Identifier: 26.1.2.3.2
Parent bin: External stimuli response > light > UV-A/blue light > zeitlupe-mediated photoperception
